# Nos1
Organism: Rattus norvegicus (translated from human by orthology)
Evidence: text mining, prediction, high-throughput screens or automatic expansion of pathway diagrams; not curated as such by hand
Identifier: P29476
Protein name: Nitric oxide synthase 1

Text-mined or predicted regulation:
Phosphorylation at Ser847 by Rps6ka1 [REACH, RLIMS-P, Sparser; PMID 16984226, 23624076, 33228180]; Acsm3 [REACH; PMID 25940762, 29152213]; Camk2g [RLIMS-P, Sparser; PMID 12630910, 27885874]; A0A0G2JWS4 [REACH; PMID 29183804]; Pcsk7 [REACH; PMID 28235709]; Adm [REACH; PMID 21595896]; Brd1 [REACH; PMID 23643588]; Igf1 [REACH; PMID 28932186]; Nos1 [REACH; PMID 33296434]; Calm2 [REACH; PMID 32590118]; Calm2-ps2 [REACH; PMID 32590118]; A0A8I6B409 [REACH; PMID 32590118]; Calm1 [REACH; PMID 32590118]; App [Sparser; PMID 28377730]; Egf [Sparser; PMID 23624076]; Rps6 [Sparser; PMID 33121174]
Phosphorylation at Ser1412 by Ins1 [REACH, Sparser; PMID 22576624, 23680665]; A0A8I6G4B8 [REACH, Sparser; PMID 22576624, 23680665]; Adm [REACH, Sparser; PMID 21595896]; Brd1 [REACH, Sparser; PMID 23643588]; Igf1 [REACH; PMID 28932186]; Nos1 [REACH; PMID 20043967]; A0A8I6AVX1 [REACH; PMID 29249810]; Hint1-ps1 [REACH; PMID 29249810]; A6JT23 [REACH; PMID 29249810]; Asgr1 [REACH; PMID 25732085]; Pkd1 [REACH, RLIMS-P, Sparser; PMID 24740233]; Ptpa [RLIMS-P; PMID 28241801]; Dipk2a [Sparser; PMID 25025574]